7,8-dihydroneopterin triphosphate biosynthesis in Xylanimonas cellulosilytica DSM 15894

Class: Cofactor biosynthesis. Proteins placed by automatic annotation (unreviewed entries).

Sub-pathway: 7,8-dihydroneopterin triphosphate from GTP
Step 1 of 1: GTP cyclohydrolase I (EC 3.5.4.16). Genes: folE (Xcel_2986, D1BZ95)
  GTP + H2O = 7,8-dihydroneopterin 3'-triphosphate + formate + H(+) [RHEA:17473]
